Glycine biosynthesis in Aliiglaciecola lipolytica E3

Class: Amino-acid biosynthesis. Proteins placed by automatic annotation (unreviewed entries).

Sub-pathway: glycine from L-serine
Step 1 of 1: glycine hydroxymethyltransferase (EC 2.1.2.1). Genes: glyA2 (GLIP_0625, K6XNL7), glyA (GLIP_3297, K6XW90)
  (6R)-5,10-methylene-5,6,7,8-tetrahydrofolate + glycine + H2O = (6S)-5,6,7,8-tetrahydrofolate + L-serine [RHEA:15481]
